L-lysine biosynthesis via DAP pathway in Cognatishimia maritima

Class: Amino-acid biosynthesis. Proteins placed by automatic annotation (unreviewed entries).

Sub-pathway: (S)-tetrahydrodipicolinate from L-aspartate
Step 1 of 4: aspartate kinase (EC 2.7.2.4). Genes: SAMN04488044_3139 (A0A1M5VEG8)
  L-aspartate + ATP = 4-phospho-L-aspartate + ADP [RHEA:23776]
Step 2 of 4: aspartate-semialdehyde dehydrogenase (EC 1.2.1.11). Genes: asd (SAMN04488044_1542, A0A1M5NHB9)
  L-aspartate 4-semialdehyde + phosphate + NADP(+) = 4-phospho-L-aspartate + NADPH + H(+) [RHEA:24284]
Step 3 of 4: 4-hydroxy-tetrahydrodipicolinate synthase (EC 4.3.3.7). Genes: dapA (SAMN04488044_2470, A0A1M5SRI7)
  L-aspartate 4-semialdehyde + pyruvate = (2S,4S)-4-hydroxy-2,3,4,5-tetrahydrodipicolinate + H2O + H(+) [RHEA:34171]
Step 4 of 4: 4-hydroxy-tetrahydrodipicolinate reductase (EC 1.17.1.8). Genes: dapB (SAMN04488044_2505, A0A1M5SWH9)
  (S)-2,3,4,5-tetrahydrodipicolinate + NAD(+) + H2O = (2S,4S)-4-hydroxy-2,3,4,5-tetrahydrodipicolinate + NADH + H(+) [RHEA:35323]
  (S)-2,3,4,5-tetrahydrodipicolinate + NADP(+) + H2O = (2S,4S)-4-hydroxy-2,3,4,5-tetrahydrodipicolinate + NADPH + H(+) [RHEA:35331]

Sub-pathway: LL-2,6-diaminopimelate from (S)-tetrahydrodipicolinate (succinylase route)
Step 1 of 3: 2,3,4,5-tetrahydropyridine-2,6-dicarboxylate N-succinyltransferase (EC 2.3.1.117). Genes: dapD (SAMN04488044_1621, A0A1M5NSZ3)
  (S)-2,3,4,5-tetrahydrodipicolinate + succinyl-CoA + H2O = (S)-2-succinylamino-6-oxoheptanedioate + CoA [RHEA:17325]
Step 3 of 3: succinyl-diaminopimelate desuccinylase (EC 3.5.1.18). Genes: dapE (SAMN04488044_1618, A0A1M5NS65)
  N-succinyl-(2S,6S)-2,6-diaminopimelate + H2O = (2S,6S)-2,6-diaminopimelate + succinate [RHEA:22608]

Sub-pathway: DL-2,6-diaminopimelate from LL-2,6-diaminopimelate
Step 1 of 1: diaminopimelate epimerase (EC 5.1.1.7). Genes: dapF (SAMN04488044_1650, A0A1M5NY70)
  (2S,6S)-2,6-diaminopimelate = meso-2,6-diaminopimelate [RHEA:15393]

Sub-pathway: L-lysine from DL-2,6-diaminopimelate
Step 1 of 1: diaminopimelate decarboxylase (EC 4.1.1.20). Genes: lysA (SAMN04488044_2296, A0A1M5RV19)
  meso-2,6-diaminopimelate + H(+) = L-lysine + CO2 [RHEA:15101]
